NAD Metabolism in Desulfofustis glycolicus DSM 9705
Subsystem of EMBL GEMs Desulfofustis glycolicus DSM 9705, a genome-scale metabolic model of Desulfofustis glycolicus DSM 9705. It holds 4 reactions and 4 genes.
The model file names no subsystems; reactions are grouped by the subsystem or pathway that their identifiers have in BiGG, VMH, KEGG or MetaCyc, so a group may be only a fragment of its pathway.

1. Nicotinate-mononucleotide adenylyltransferase, EC 6.3.5.1
   ATP + Deamino-NAD+ + L-Glutamine + H2O => AMP + L-Glutamate + H+ + NAD+ + Diphosphate  (cytosol)
   Genes: WP_073375933.1 or WP_073377550.1

2. Purine nucleoside phosphorylase, EC 2.4.2.1
   Phosphate + N Ribosylnicotinamide C11H15N2O5 <=> H+ + Nicotinamide + Alpha-D-Ribose 1-phosphate  (cytosol)
   Genes: WP_073373295.1 or WP_073374628.1

3. Nucleotide phosphatase, EC 2.4.2.1
   H+ + Nicotinate + Alpha-D-Ribose 1-phosphate => Phosphate + Nicotinate D-ribonucleoside  (cytosol)
   Genes: WP_073373295.1

4. Nicotinate D-ribonucleotide synthase (ATP), EC 2.7.1.173
   ATP + Nicotinate D-ribonucleoside => ADP + H+ + Nicotinate D-ribonucleotide  (cytosol)

Genes: WP_073375933.1, WP_073377550.1, WP_073373295.1, WP_073374628.1